Organism: Marinospirillum celere. Proteins placed by automatic annotation (unreviewed entries).

Member: cellulose synthase (UDP-forming) (EC 2.4.1.12). Genes: SAMN05660443_1918 (A0A1I1HC51)
  [(1->4)-beta-D-glucosyl](n) + UDP-alpha-D-glucose = [(1->4)-beta-D-glucosyl](n+1) + UDP + H(+) [RHEA:19929]
Other members. Genes: SAMN05660443_1917 (A0A1I1HH97)

Pathway: bacterial cellulose biosynthesis (glycan metabolism) in Marinospirillum celere.
